Organism: Homo sapiens
Evidence: text mining, prediction, high-throughput screens or automatic expansion of pathway diagrams; not curated as such by hand

Text-mined or predicted regulation:
- Transcription factors without a cited paper, each regulates transcription of [this gene product]: ESR1, FOXA1, GATA3, TFAP2C [PAZAR, DoRothEA confidence D]

Intercellular roles and location: intracellular, transmembrane, transmembrane predicted

Target: AWAT1
Identifier: Q58HT5
Protein name: Acyl-CoA wax alcohol acyltransferase 1